A KEGG organism pathway
Organism: Psychroserpens sp. NJDZ02 (Prokaryotes > Bacteria > Bacteroidota > Psychroserpens)
The steps and any description are KEGG's general ones. This genome's genes are matched to them by orthology.

Reactions
  (S)-3-Hydroxyhexadecanoyl-CoA <=> 3-Oxopalmitoyl-CoA. (S)-3-Hydroxyhexadecanoyl-CoA + NAD+ <=> 3-Oxopalmitoyl-CoA + NADH + H+ (R04737, EC 1.1.1.35). Catalysed by 3-hydroxyacyl-CoA dehydrogenase: E9099_03285; 3-hydroxyacyl-CoA dehydrogenase: E9099_12500.
  3-Oxopalmitoyl-CoA <=> Tetradecanoyl-CoA + Acetyl-CoA. Tetradecanoyl-CoA + Acetyl-CoA <=> CoA + 3-Oxopalmitoyl-CoA (R03991, EC 2.3.1.16). Catalysed by acetyl-CoA acyltransferase: E9099_12495.
  (S)-3-Hydroxytetradecanoyl-CoA <=> 3-Oxotetradecanoyl-CoA. (S)-3-Hydroxytetradecanoyl-CoA + NAD+ <=> 3-Oxotetradecanoyl-CoA + NADH (R04739, EC 1.1.1.35). Catalysed by 3-hydroxyacyl-CoA dehydrogenase: E9099_03285; 3-hydroxyacyl-CoA dehydrogenase: E9099_12500.
  3-Oxotetradecanoyl-CoA <=> Lauroyl-CoA + Acetyl-CoA. Lauroyl-CoA + Acetyl-CoA <=> CoA + 3-Oxotetradecanoyl-CoA (R03858, EC 2.3.1.16). Catalysed by acetyl-CoA acyltransferase: E9099_12495.
  (S)-3-Hydroxydodecanoyl-CoA <=> 3-Oxododecanoyl-CoA. (S)-3-Hydroxydodecanoyl-CoA + NAD+ <=> 3-Oxododecanoyl-CoA + NADH + H+ (R04741, EC 1.1.1.35). Catalysed by 3-hydroxyacyl-CoA dehydrogenase: E9099_03285; 3-hydroxyacyl-CoA dehydrogenase: E9099_12500.
  3-Oxododecanoyl-CoA <=> Decanoyl-CoA + Acetyl-CoA. Decanoyl-CoA + Acetyl-CoA <=> CoA + 3-Oxododecanoyl-CoA (R04742, EC 2.3.1.16). Catalysed by acetyl-CoA acyltransferase: E9099_12495.
  (S)-Hydroxydecanoyl-CoA <=> 3-Oxodecanoyl-CoA. (S)-Hydroxydecanoyl-CoA + NAD+ <=> 3-Oxodecanoyl-CoA + NADH + H+ (R04743, EC 1.1.1.35). Catalysed by 3-hydroxyacyl-CoA dehydrogenase: E9099_03285; 3-hydroxyacyl-CoA dehydrogenase: E9099_12500.
  3-Oxodecanoyl-CoA <=> Octanoyl-CoA + Acetyl-CoA. Octanoyl-CoA + Acetyl-CoA <=> CoA + 3-Oxodecanoyl-CoA (R03778, EC 2.3.1.16). Catalysed by acetyl-CoA acyltransferase: E9099_12495.
  (S)-3-Hydroxyoctanoyl-CoA <=> 3-Oxooctanoyl-CoA. (S)-3-Hydroxyoctanoyl-CoA + NAD+ <=> 3-Oxooctanoyl-CoA + NADH + H+ (R04745, EC 1.1.1.35). Catalysed by 3-hydroxyacyl-CoA dehydrogenase: E9099_03285; 3-hydroxyacyl-CoA dehydrogenase: E9099_12500.
  3-Oxooctanoyl-CoA <=> Hexanoyl-CoA + Acetyl-CoA. Hexanoyl-CoA + Acetyl-CoA <=> CoA + 3-Oxooctanoyl-CoA (R04747, EC 2.3.1.16). Catalysed by acetyl-CoA acyltransferase: E9099_12495.
  (S)-Hydroxyhexanoyl-CoA <=> 3-Oxohexanoyl-CoA. (S)-Hydroxyhexanoyl-CoA + NAD+ <=> 3-Oxohexanoyl-CoA + NADH + H+ (R04748, EC 1.1.1.35). Catalysed by 3-hydroxyacyl-CoA dehydrogenase: E9099_03285; 3-hydroxyacyl-CoA dehydrogenase: E9099_12500.
  3-Oxohexanoyl-CoA <=> Butanoyl-CoA + Acetyl-CoA. Acetyl-CoA + Butanoyl-CoA <=> CoA + 3-Oxohexanoyl-CoA (R01177, EC 2.3.1.16, 2.3.1.9). Catalysed by acetyl-CoA C-acetyltransferase: E9099_17620; acetyl-CoA acyltransferase: E9099_12495.
  (S)-3-Hydroxybutanoyl-CoA <=> Acetoacetyl-CoA. (S)-3-Hydroxybutanoyl-CoA + NAD+ <=> Acetoacetyl-CoA + NADH + H+ (R01975, EC 1.1.1.35). Catalysed by 3-hydroxyacyl-CoA dehydrogenase: E9099_03285; 3-hydroxyacyl-CoA dehydrogenase: E9099_12500.
  Acetoacetyl-CoA <=> Acetyl-CoA. 2 Acetyl-CoA <=> CoA + Acetoacetyl-CoA (R00238, EC 2.3.1.16, 2.3.1.9). Catalysed by acetyl-CoA C-acetyltransferase: E9099_17620; acetyl-CoA acyltransferase: E9099_12495.
  Hexadecanoic acid <=> Palmitoyl-CoA. ATP + Hexadecanoic acid + CoA <=> AMP + Palmitoyl-CoA + Diphosphate (R01280, EC 6.2.1.3). Catalysed by long-chain-fatty-acid---CoA ligase: E9099_12510.
  Glutaryl-CoA => Crotonoyl-CoA. Glutaryl-CoA + FAD <=> FADH2 + Crotonoyl-CoA + CO2 (R02487, EC 1.3.8.6). Catalysed by glutaryl-CoA dehydrogenase: E9099_08680.
  Aldehyde <=> Fatty acid. Aldehyde + NAD+ + H2O <=> Fatty acid + NADH + H+ (R00631, EC 1.2.1.3). Catalysed by aldehyde dehydrogenase (NAD+): E9099_18070, E9099_16440.

The pathway described above: Fatty acid degradation - Psychroserpens sp. NJDZ02
KEGG pathway psyn00071
Class: Metabolism > Lipid metabolism

Modules complete in this genome
  beta-Oxidation, acyl-CoA synthesis (M00086)
